Solute transport > carrier-mediated transport > APC superfamily > cation:chloride co-transporter (CCC)
Arabidopsis thaliana, MapMan bin assignment (PLAZA 5.0)

Identifier: 24.2.3.9
Parent bin: Solute transport > carrier-mediated transport > APC superfamily

Genes assigned to this bin (1):
- CCC1 (cation-chloride co-transporter 1)
